Pathway: Polycyclic aromatic hydrocarbon degradation - Halosimplex pelagicum
KEGG pathway hpel00624
Organism: Halosimplex pelagicum (Prokaryotes > Archaea > Methanobacteriota > Halosimplex)
Projected from a reference pathway through KEGG orthologs, so not all of it need apply to this organism.
Class: Metabolism > Xenobiotics biodegradation and metabolism

## Reactions
- 4,5-Dihydroxyphthalate => 3,4-Dihydroxybenzoate. 4,5-Dihydroxyphthalate <=> 3,4-Dihydroxybenzoate + CO2 (R01635, EC 4.1.1.55). Catalysed by 4,5-dihydroxyphthalate decarboxylase: HZS54_08830, HZS54_08855.
- 4-Hydroxyphthalate => 3-Hydroxybenzoate. 4-Hydroxyphthalate <=> 3-Hydroxybenzoate + CO2 (R05375, EC 4.1.1.55). Catalysed by 4,5-dihydroxyphthalate decarboxylase: HZS54_08830, HZS54_08855.
